AGORA2 Klebsiella aerogenes CAV1320: Vitamin B6 metabolism
Organism: Klebsiella aerogenes CAV1320
13 reactions and 11 genes.
Reactions are grouped by the subsystem they have in other AGORA2 strains.

1. Erythrose 4-phosphate dehydrogenase, EC 1.2.1.72
   D-Erythrose 4-phosphate + H2O + NAD+ <=> 4-Phospho-D-erythronate + 2 H+ + NADH  (cytoplasm)
   Genes: Klebsiella_aerogenes_CAV1320__.RAST.CDS.252 or Klebsiella_aerogenes_CAV1320__.RAST.CDS.470 or Klebsiella_aerogenes_CAV1320__.RAST.CDS.3958
   MetaNetX MNXR1822

2. Erythronate 4-phosphate (4per) dehydrogenase, EC 1.1.1.290
   4-Phospho-D-erythronate + NAD+ <=> H+ + NADH + 2-Oxo-3-hydroxy-4-phosphobutanoate  (cytoplasm)
   Genes: Klebsiella_aerogenes_CAV1320__.RAST.CDS.4508
   MetaNetX MNXR4160

3. O-Phospho-4-hydroxy-L-threonine:2-oxoglutarate aminotransferase, EC 2.6.1.52
   L-glutamate + 2-Oxo-3-hydroxy-4-phosphobutanoate <=> 2-Oxoglutarate + O-Phospho-4-hydroxy-L-threonine  (cytoplasm)
   Genes: Klebsiella_aerogenes_CAV1320__.RAST.CDS.1547
   MetaNetX MNXR32039

4. 4-Hydroxy-L-threonine synthase, EC 4.2.3.1
   H2O + O-Phospho-4-hydroxy-L-threonine => 4-Hydroxy-L-threonine + phosphate  (cytoplasm)
   Genes: Klebsiella_aerogenes_CAV1320__.RAST.CDS.2461
   MetaNetX MNXR239

5. NAD-dependent threonine 4-phosphate dehydrogenase, EC 1.1.1.262
   NAD+ + O-Phospho-4-hydroxy-L-threonine <=> 2-Amino-3-oxo-4-phosphonooxybutyrate + H+ + NADH  (cytoplasm)
   Genes: Klebsiella_aerogenes_CAV1320__.RAST.CDS.2393
   MetaNetX MNXR85368

6. pyridoxine 5-phosphate synthase, EC 2.6.99.2
   3-Amino-2-oxopropyl phosphate + 1-deoxy-D-xylulose 5-phosphate => 2 H2O + H+ + Pyridoxine 5-phosphate + phosphate  (cytoplasm)
   Genes: Klebsiella_aerogenes_CAV1320__.RAST.CDS.4350
   MetaNetX MNXR8716

7. Pyridoxine 5-Phosphate Oxidase, EC 1.4.3.5
   O2 + Pyridoxine 5-phosphate => Hydrogen peroxide + Pyridoxal 5-phosphate  (cytoplasm)
   Genes: Klebsiella_aerogenes_CAV1320__.RAST.CDS.983
   MetaNetX MNXR4138

8. pyridoxine 5-phosphate oxidase (anaerboic, EC 1.4.3.5
   NAD+ + Pyridoxine 5-phosphate => H+ + NADH + Pyridoxal 5-phosphate  (cytoplasm)

9. Pyridoxine biosynthesis glutamine amidotransferase, EC 2.4.2.-
   Glyceraldehyde 3-phosphate + L-glutamine + D-ribulose 5-phosphate(2-) => L-glutamate + 3 H2O + H+ + phosphate + Pyridoxal 5-phosphate  (cytoplasm)
   MetaNetX MNXR79873

10. Pyridoxamine Kinase, EC 2.7.1.35
   ATP + Pyridoxamine => ADP + H+ + Pyridoxamine 5-phosphate  (cytoplasm)
   Genes: Klebsiella_aerogenes_CAV1320__.RAST.CDS.981 or Klebsiella_aerogenes_CAV1320__.RAST.CDS.4456
   Rhea 25107; KEGG R02493; MetaNetX MNXR103357

11. Pyridoxamine 5-Phosphate Oxidase, EC 1.4.3.5
   H2O + O2 + Pyridoxamine 5-phosphate => Hydrogen peroxide + Ammonium + Pyridoxal 5-phosphate  (cytoplasm)
   Genes: Klebsiella_aerogenes_CAV1320__.RAST.CDS.983
   MetaNetX MNXR84084

12. Pyridoxal Kinase, EC 2.7.1.35
   ATP + Pyridoxal => ADP + H+ + Pyridoxal 5-phosphate  (cytoplasm)
   Genes: Klebsiella_aerogenes_CAV1320__.RAST.CDS.981 or Klebsiella_aerogenes_CAV1320__.RAST.CDS.4456
   Rhea 10227; KEGG R00174; MetaNetX MNXR103361

13. Pyridoxine Kinase, EC 2.7.1.35
   ATP + Pyridoxine => ADP + H+ + Pyridoxine 5-phosphate  (cytoplasm)
   Genes: Klebsiella_aerogenes_CAV1320__.RAST.CDS.4456 or Klebsiella_aerogenes_CAV1320__.RAST.CDS.981
   Rhea 25111; KEGG R01909; MetaNetX MNXR103362

Genes: Klebsiella_aerogenes_CAV1320__.RAST.CDS.2461, Klebsiella_aerogenes_CAV1320__.RAST.CDS.252, Klebsiella_aerogenes_CAV1320__.RAST.CDS.470, Klebsiella_aerogenes_CAV1320__.RAST.CDS.3958, Klebsiella_aerogenes_CAV1320__.RAST.CDS.1547, Klebsiella_aerogenes_CAV1320__.RAST.CDS.983, Klebsiella_aerogenes_CAV1320__.RAST.CDS.4350, Klebsiella_aerogenes_CAV1320__.RAST.CDS.4508, Klebsiella_aerogenes_CAV1320__.RAST.CDS.2393, Klebsiella_aerogenes_CAV1320__.RAST.CDS.981, Klebsiella_aerogenes_CAV1320__.RAST.CDS.4456